Phosphatidylglycerol biosynthesis in Ruminobacter amylophilus

Class: Phospholipid metabolism. Proteins placed by automatic annotation (unreviewed entries).

Sub-pathway: phosphatidylglycerol from CDP-diacylglycerol
Step 2 of 2: phosphatidylglycerophosphatase (EC 3.1.3.27). Genes: SAMN02910344_01806 (A0A662ZIV6)
  a 1,2-diacyl-sn-glycero-3-phospho-(1'-sn-glycero-3'-phosphate) + H2O = a 1,2-diacyl-sn-glycero-3-phospho-(1'-sn-glycerol) + phosphate [RHEA:33751]
